MapMan bin: External stimuli response > multi-stress
Species: Triticum dicoccoides
Database: MapMan bin assignment (PLAZA 5.0)
Identifier: 26.12
Parent bin: External stimuli response
Child terms with annotated genes: External stimuli response > multi-stress > regulatory protein (TSPO) (1)

External stimuli response > multi-stress > regulatory protein (TSPO) (1):
TRIDC1AG017260
